Organism: Bacterioplanes sanyensis. Proteins placed by automatic annotation (unreviewed entries).

Sub-pathway: succinate from succinyl-CoA (ligase route)
Step 1 of 1: succinate--CoA ligase (ADP-forming) (EC 6.2.1.5); succinate--CoA ligase (GDP-forming) (EC 6.2.1.4). Genes: sucD (CHH28_15615, A0A222FMV8), sucC (CHH28_15620, A0A222FP62)
  succinate + ATP + CoA = succinyl-CoA + ADP + phosphate [RHEA:17661]
  GTP + succinate + CoA = succinyl-CoA + GDP + phosphate [RHEA:22120]

Sub-pathway: fumarate from succinate (eukaryal route)
Step 1 of 1: succinate dehydrogenase (EC 1.3.5.1). Genes: CHH28_15645 (A0A222FLY2)
  a quinone + succinate = fumarate + a quinol [RHEA:40523]

Sub-pathway: (S)-malate from fumarate
Step 1 of 1: fumarate hydratase (EC 4.2.1.2). Genes: aspA (CHH28_08485, A0A222FI35)
  (S)-malate = fumarate + H2O [RHEA:12460]

Sub-pathway: oxaloacetate from (S)-malate (quinone route)
Step 1 of 1: malate dehydrogenase (quinone) (EC 1.1.5.4). Genes: mqo (CHH28_09830, A0A222FKR8)
  (S)-malate + a quinone = a quinol + oxaloacetate [RHEA:46012]

Sub-pathway: isocitrate from oxaloacetate
Step 1 of 2: citrate synthase (unknown stereospecificity) (EC 2.3.3.16); citrate (Si)-synthase (EC 2.3.3.1). Genes: gltA (CHH28_15660, A0A222FNR0)
  oxaloacetate + acetyl-CoA + H2O = citrate + CoA + H(+) [RHEA:16845]
Step 1 of 2: citrate synthase (unknown stereospecificity) (EC 2.3.3.16); citrate (Si)-synthase (EC 2.3.3.1); 2-methylcitrate synthase (EC 2.3.3.5). Genes: CHH28_14940 (A0A222FMU2)
  oxaloacetate + acetyl-CoA + H2O = citrate + CoA + H(+) [RHEA:16845]
  propanoyl-CoA + oxaloacetate + H2O = (2S,3S)-2-methylcitrate + CoA + H(+) [RHEA:23780]
Step 2 of 2: aconitate hydratase (EC 4.2.1.3); 2-methylisocitrate dehydratase (EC 4.2.1.99). Genes: acnB (CHH28_13210, A0A222FLV5)
  citrate = D-threo-isocitrate [RHEA:10336]
  (2S,3R)-3-hydroxybutane-1,2,3-tricarboxylate = 2-methyl-cis-aconitate + H2O [RHEA:17941]

Not placed at a step:
Other members. Genes: sdhD (CHH28_15650, A0A222FMP6)

Pathway: tricarboxylic acid cycle (carbohydrate metabolism) in Bacterioplanes sanyensis.
